Valine, leucine and isoleucine degradation - Sus scrofa (pig)
KEGG pathway ssc00280
Organism: Sus scrofa (pig) (Eukaryotes > Animals > Mammals > Artiodactyla)
Genes are placed on KEGG's reference pathway by orthology. The organism may not use every step.
Class: Metabolism > Amino acid metabolism

Leucine degradation, leucine => acetoacetate + acetyl-CoA (module M00036, complete in this genome):
1. L-Leucine <=> 4-Methyl-2-oxopentanoate. L-Leucine + 2-Oxoglutarate <=> 4-Methyl-2-oxopentanoate + L-Glutamate (R01090, EC 2.6.1.42). Catalysed by branched-chain amino acid aminotransferase: BCAT1 (100518784), BCAT2 (396841).
2. 4-Methyl-2-oxopentanoate + Enzyme N6-(lipoyl)lysine => [Dihydrolipoyllysine-residue (2-methylpropanoyl)transferase] S-(3-methylbutanoyl)dihydrolipoyllysine. 4-Methyl-2-oxopentanoate + Thiamin diphosphate <=> 3-Methyl-1-hydroxybutyl-ThPP + CO2 (R07601, EC 1.2.4.4). Catalysed by 2-oxoisovalerate dehydrogenase E1 component subunit alpha: BCKDHA (100142666); 2-oxoisovalerate dehydrogenase E1 component subunit beta: BCKDHB (100142669). Then: 3-Methyl-1-hydroxybutyl-ThPP + Enzyme N6-(lipoyl)lysine <=> [Dihydrolipoyllysine-residue (2-methylpropanoyl)transferase] S-(3-methylbutanoyl)dihydrolipoyllysine + Thiamin diphosphate (R07602, EC 1.2.4.4). Catalysed by 2-oxoisovalerate dehydrogenase E1 component subunit alpha: BCKDHA; 2-oxoisovalerate dehydrogenase E1 component subunit beta: BCKDHB.
3. [Dihydrolipoyllysine-residue (2-methylpropanoyl)transferase] S-(3-methylbutanoyl)dihydrolipoyllysine => 3-Methylbutanoyl-CoA + Enzyme N6-(dihydrolipoyl)lysine. 3-Methylbutanoyl-CoA + Enzyme N6-(dihydrolipoyl)lysine <=> CoA + [Dihydrolipoyllysine-residue (2-methylpropanoyl)transferase] S-(3-methylbutanoyl)dihydrolipoyllysine (R04097, EC 2.3.1.168). Catalysed by 2-oxoisovalerate dehydrogenase E2 component (dihydrolipoyl transacylase): DBT (100156530).
4. Enzyme N6-(dihydrolipoyl)lysine => Enzyme N6-(lipoyl)lysine. Enzyme N6-(dihydrolipoyl)lysine + NAD+ <=> Enzyme N6-(lipoyl)lysine + NADH + H+ (R07618, EC 1.8.1.4). Catalysed by dihydrolipoyl dehydrogenase: DLD (397129).
5. From the product of step 3: 3-Methylbutanoyl-CoA => 3-Methylcrotonyl-CoA. 3-Methylbutanoyl-CoA + FAD <=> 3-Methylcrotonyl-CoA + FADH2 (R04095, EC 1.3.8.4, 1.3.8.7). Catalysed by acyl-CoA dehydrogenase: ACADM (397104); isovaleryl-CoA dehydrogenase: IVD (100156047).
6. 3-Methylcrotonyl-CoA => 3-Methylglutaconyl-CoA. ATP + 3-Methylcrotonyl-CoA + HCO3- <=> ADP + Orthophosphate + 3-Methylglutaconyl-CoA (R04138, EC 6.4.1.4). Catalysed by 3-methylcrotonyl-CoA carboxylase alpha subunit: MCCC1 (100624482); 3-methylcrotonyl-CoA carboxylase beta subunit: MCCC2 (100518224).
7. 3-Methylglutaconyl-CoA <=> (S)-3-Hydroxy-3-methylglutaryl-CoA. (S)-3-Hydroxy-3-methylglutaryl-CoA <=> 3-Methylglutaconyl-CoA + H2O (R02085, EC 4.2.1.18). Catalysed by methylglutaconyl-CoA hydratase: AUH (100155020).
8. (S)-3-Hydroxy-3-methylglutaryl-CoA => Acetoacetate. (S)-3-Hydroxy-3-methylglutaryl-CoA <=> Acetyl-CoA + Acetoacetate (R01360, EC 4.1.3.4). Catalysed by hydroxymethylglutaryl-CoA lyase: HMGCL (100621218), HMGCLL1 (100627473).

Propanoyl-CoA metabolism, propanoyl-CoA => succinyl-CoA (module M00741, complete in this genome):
1. Propanoyl-CoA => (S)-Methylmalonyl-CoA. ATP + Propanoyl-CoA + HCO3- <=> ADP + Orthophosphate + (S)-Methylmalonyl-CoA (R01859, EC 6.4.1.3). Catalysed by propionyl-CoA carboxylase alpha subunit: PCCA (100524103); propionyl-CoA carboxylase beta subunit: PCCB (100158147).
2. (S)-Methylmalonyl-CoA <=> (R)-Methylmalonyl-CoA. (R)-Methylmalonyl-CoA <=> (S)-Methylmalonyl-CoA (R02765, EC 5.1.99.1). Catalysed by methylmalonyl-CoA/ethylmalonyl-CoA epimerase: MCEE (100037986).
3. (R)-Methylmalonyl-CoA <=> Succinyl-CoA (R00833, EC 5.4.99.2). Catalysed by methylmalonyl-CoA mutase: MMUT (399535).

Further reactions:
* 3-Methyl-2-oxobutanoic acid + Thiamin diphosphate => 2-Methyl-1-hydroxypropyl-ThPP. 3-Methyl-2-oxobutanoic acid + Thiamin diphosphate <=> 2-Methyl-1-hydroxypropyl-ThPP + CO2 (R07599, EC 1.2.4.4). Catalysed by 2-oxoisovalerate dehydrogenase E1 component subunit alpha: BCKDHA; 2-oxoisovalerate dehydrogenase E1 component subunit beta: BCKDHB.
* 2-Methyl-1-hydroxypropyl-ThPP + Enzyme N6-(lipoyl)lysine <=> [Dihydrolipoyllysine-residue (2-methylpropanoyl)transferase] S-(2-methylpropanoyl)dihydrolipoyllysine + Thiamin diphosphate (R07600, EC 1.2.4.4). Catalysed by 2-oxoisovalerate dehydrogenase E1 component subunit alpha: BCKDHA; 2-oxoisovalerate dehydrogenase E1 component subunit beta: BCKDHB.
* (S)-3-Methyl-2-oxopentanoic acid + Thiamin diphosphate => 2-Methyl-1-hydroxybutyl-ThPP. (S)-3-Methyl-2-oxopentanoic acid + Thiamin diphosphate <=> 2-Methyl-1-hydroxybutyl-ThPP + CO2 (R07603, EC 1.2.4.4). Catalysed by 2-oxoisovalerate dehydrogenase E1 component subunit alpha: BCKDHA; 2-oxoisovalerate dehydrogenase E1 component subunit beta: BCKDHB.
* Enzyme N6-(lipoyl)lysine + 2-Methyl-1-hydroxybutyl-ThPP => [Dihydrolipoyllysine-residue (2-methylpropanoyl)transferase] S-(2-methylbutanoyl)dihydrolipoyllysine + Thiamin diphosphate. 2-Methyl-1-hydroxybutyl-ThPP + Enzyme N6-(lipoyl)lysine <=> [Dihydrolipoyllysine-residue (2-methylpropanoyl)transferase] S-(2-methylbutanoyl)dihydrolipoyllysine + Thiamin diphosphate (R07604, EC 1.2.4.4). Catalysed by 2-oxoisovalerate dehydrogenase E1 component subunit alpha: BCKDHA; 2-oxoisovalerate dehydrogenase E1 component subunit beta: BCKDHB.
* [Dihydrolipoyllysine-residue (2-methylpropanoyl)transferase] S-(2-methylbutanoyl)dihydrolipoyllysine => (S)-2-Methylbutanoyl-CoA + Enzyme N6-(dihydrolipoyl)lysine. (S)-2-Methylbutanoyl-CoA + Enzyme N6-(dihydrolipoyl)lysine <=> CoA + [Dihydrolipoyllysine-residue (2-methylpropanoyl)transferase] S-(2-methylbutanoyl)dihydrolipoyllysine (R03174, EC 2.3.1.168). Catalysed by 2-oxoisovalerate dehydrogenase E2 component (dihydrolipoyl transacylase): DBT.
* (S)-2-Methylbutanoyl-CoA => 2-Methylbut-2-enoyl-CoA. (S)-2-Methylbutanoyl-CoA + Acceptor <=> 2-Methylbut-2-enoyl-CoA + Reduced acceptor (R03172, EC 1.3.8.1, 1.3.8.5, 1.3.8.7). Catalysed by butyryl-CoA dehydrogenase: ACADS (396932); acyl-CoA dehydrogenase: ACADM; short-chain 2-methylacyl-CoA dehydrogenase: ACADSB (100154810).
* 2-Methylbut-2-enoyl-CoA => (2S,3S)-3-Hydroxy-2-methylbutanoyl-CoA. (2S,3S)-3-Hydroxy-2-methylbutanoyl-CoA <=> 2-Methylbut-2-enoyl-CoA + H2O (R04204, EC 4.2.1.17). Catalysed by enoyl-CoA hydratase: ECHS1 (100156927); enoyl-CoA hydratase / 3-hydroxyacyl-CoA dehydrogenase / 3,2-trans-enoyl-CoA isomerase: EHHADH (448846); enoyl-CoA hydratase / long-chain 3-hydroxyacyl-CoA dehydrogenase: HADHA (397012).
* (2S,3S)-3-Hydroxy-2-methylbutanoyl-CoA <=> 2-Methylacetoacetyl-CoA. (2S,3S)-3-Hydroxy-2-methylbutanoyl-CoA + NAD+ <=> 2-Methylacetoacetyl-CoA + NADH + H+ (R04203, EC 1.1.1.178, 1.1.1.35). Catalysed by 3-hydroxyacyl-CoA dehydrogenase: HADH (397604); enoyl-CoA hydratase / 3-hydroxyacyl-CoA dehydrogenase / 3,2-trans-enoyl-CoA isomerase: EHHADH; 3-hydroxyacyl-CoA dehydrogenase / 3-hydroxy-2-methylbutyryl-CoA dehydrogenase: HSD17B10 (100524293).
* 2-Methylacetoacetyl-CoA => Propanoyl-CoA + Acetyl-CoA. Propanoyl-CoA + Acetyl-CoA <=> CoA + 2-Methylacetoacetyl-CoA (R00927, EC 2.3.1.16). Catalysed by acetyl-CoA acyltransferase 2: ACAA2 (100312959); acetyl-CoA acyltransferase: HADHB (397017); acetyl-CoA acyltransferase 1: ACAA1 (100515577).
* Acetyl-CoA <=> Acetoacetyl-CoA. 2 Acetyl-CoA <=> CoA + Acetoacetyl-CoA (R00238, EC 2.3.1.16, 2.3.1.9). Catalysed by acetyl-CoA C-acetyltransferase: ACAT2 (100152303), ACAT1 (100626793); acetyl-CoA acyltransferase 2: ACAA2; acetyl-CoA acyltransferase: HADHB; acetyl-CoA acyltransferase 1: ACAA1.
* Acetyl-CoA + Acetoacetyl-CoA => (S)-3-Hydroxy-3-methylglutaryl-CoA. (S)-3-Hydroxy-3-methylglutaryl-CoA + CoA <=> Acetyl-CoA + H2O + Acetoacetyl-CoA (R01978, EC 2.3.3.10). Catalysed by hydroxymethylglutaryl-CoA synthase: HMGCS1 (100524223), 110260333, HMGCS2 (397673).
* [Dihydrolipoyllysine-residue (2-methylpropanoyl)transferase] S-(2-methylpropanoyl)dihydrolipoyllysine => 2-Methylpropanoyl-CoA + Enzyme N6-(dihydrolipoyl)lysine. 2-Methylpropanoyl-CoA + Enzyme N6-(dihydrolipoyl)lysine <=> CoA + [Dihydrolipoyllysine-residue (2-methylpropanoyl)transferase] S-(2-methylpropanoyl)dihydrolipoyllysine (R02662, EC 2.3.1.168). Catalysed by 2-oxoisovalerate dehydrogenase E2 component (dihydrolipoyl transacylase): DBT.
* 2-Methylpropanoyl-CoA => 2-Methylprop-2-enoyl-CoA. 2-Methylpropanoyl-CoA + Acceptor <=> 2-Methylprop-2-enoyl-CoA + Reduced acceptor (R02661, EC 1.3.8.1, 1.3.8.5, 1.3.8.7, 1.3.99.-). Catalysed by butyryl-CoA dehydrogenase: ACADS; acyl-CoA dehydrogenase: ACADM; short-chain 2-methylacyl-CoA dehydrogenase: ACADSB; isobutyryl-CoA dehydrogenase: ACAD8 (100627341).
* 2-Methylprop-2-enoyl-CoA => (S)-3-Hydroxyisobutyryl-CoA. 2-Methylprop-2-enoyl-CoA + H2O <=> (S)-3-Hydroxyisobutyryl-CoA (R04224, EC 4.2.1.17). Catalysed by enoyl-CoA hydratase: ECHS1; enoyl-CoA hydratase / 3-hydroxyacyl-CoA dehydrogenase / 3,2-trans-enoyl-CoA isomerase: EHHADH; enoyl-CoA hydratase / long-chain 3-hydroxyacyl-CoA dehydrogenase: HADHA.
* (S)-3-Hydroxyisobutyryl-CoA => (S)-3-Hydroxyisobutyrate. (S)-3-Hydroxyisobutyryl-CoA + H2O <=> CoA + (S)-3-Hydroxyisobutyrate (R05064, EC 3.1.2.4). Catalysed by 3-hydroxyisobutyryl-CoA hydrolase: HIBCH (100514687).
* (S)-3-Hydroxyisobutyrate <=> (S)-Methylmalonate semialdehyde. (S)-3-Hydroxyisobutyrate + NAD+ <=> (S)-Methylmalonate semialdehyde + NADH + H+ (R05066, EC 1.1.1.31). Catalysed by 3-hydroxyisobutyrate dehydrogenase: HIBADH (100516656).
* (S)-Methylmalonate semialdehyde => Methylmalonate. (S)-Methylmalonate semialdehyde + NAD+ + H2O <=> Methylmalonate + NADH + H+ (R03869, EC 1.2.1.3). Catalysed by aldehyde dehydrogenase (NAD+): ALDH1B1 (100156278), ALDH3A2 (100525303), ALDH2 (733685); aldehyde dehydrogenase family 9 member A1: ALDH9A1 (100153809); aldehyde dehydrogenase family 7 member A1: ALDH7A1 (106504110).
* Methylmalonate => (R)-Methylmalonyl-CoA. Methylmalonate + CoA + ATP <=> (R)-Methylmalonyl-CoA + AMP + Diphosphate (R03383, EC 6.2.1.-). Catalysed by malonyl-CoA/methylmalonyl-CoA synthetase: ACSF3 (100739500).
* (S)-Methylmalonate semialdehyde => Methylmalonate. Methylmalonate + Hydrogen peroxide <=> (S)-Methylmalonate semialdehyde + Oxygen + H2O (R03871, EC 1.2.3.1). Catalysed by aldehyde oxidase: AOX1 (100523701), AOX2 (100525616), AOX4 (100623394).
* 3-Methylcrotonyl-CoA <=> 3-Hydroxyisovaleryl-CoA. 3-Hydroxyisovaleryl-CoA <=> 3-Methylcrotonyl-CoA + H2O (R04137, EC 4.2.1.17). Catalysed by enoyl-CoA hydratase: ECHS1; enoyl-CoA hydratase / 3-hydroxyacyl-CoA dehydrogenase / 3,2-trans-enoyl-CoA isomerase: EHHADH; enoyl-CoA hydratase / long-chain 3-hydroxyacyl-CoA dehydrogenase: HADHA.
* Acetoacetate <=> Acetoacetyl-CoA. Succinyl-CoA + Acetoacetate <=> Succinate + Acetoacetyl-CoA (R00410, EC 2.8.3.5). Catalysed by 3-oxoacid CoA-transferase: OXCT1 (396978).
* Acetoacetate => Acetoacetyl-CoA. ATP + Acetoacetate + CoA <=> AMP + Diphosphate + Acetoacetyl-CoA (R01357, EC 6.2.1.16). Catalysed by acetoacetyl-CoA synthetase: AACS (100156545).
* L-Valine <=> 3-Methyl-2-oxobutanoic acid. L-Valine + 2-Oxoglutarate <=> 3-Methyl-2-oxobutanoic acid + L-Glutamate (R01214, EC 2.6.1.42). Catalysed by branched-chain amino acid aminotransferase: BCAT1, BCAT2.
* (R)-3-Amino-2-methylpropanoate <=> 2-Methyl-3-oxopropanoate. (R)-3-Amino-2-methylpropanoate + Pyruvate <=> 2-Methyl-3-oxopropanoate + L-Alanine (R02050, EC 2.6.1.40). Catalysed by alanine-glyoxylate transaminase / (R)-3-amino-2-methylpropionate-pyruvate transaminase: AGXT2 (100513890).
* 2-Methyl-3-oxopropanoate => Propanoyl-CoA. 2-Methyl-3-oxopropanoate + CoA + NAD+ <=> Propanoyl-CoA + CO2 + NADH + H+ (R00922, EC 1.2.1.27). Catalysed by malonate-semialdehyde dehydrogenase (acetylating) / methylmalonate-semialdehyde dehydrogenase: ALDH6A1 (100153301).
* L-Isoleucine => (S)-3-Methyl-2-oxopentanoic acid. L-Isoleucine + H2O + Oxygen <=> (S)-3-Methyl-2-oxopentanoic acid + Ammonia + Hydrogen peroxide (R02197, EC 1.4.3.2). Catalysed by L-amino-acid oxidase: IL4I1 (100522257), 100524382, 100525099.
* L-Isoleucine <=> (S)-3-Methyl-2-oxopentanoic acid. L-Isoleucine + 2-Oxoglutarate <=> (S)-3-Methyl-2-oxopentanoic acid + L-Glutamate (R02199, EC 2.6.1.42). Catalysed by branched-chain amino acid aminotransferase: BCAT1, BCAT2.
* L-3-Aminoisobutanoate <=> (S)-Methylmalonate semialdehyde. L-3-Aminoisobutanoate + 2-Oxoglutarate <=> (S)-Methylmalonate semialdehyde + L-Glutamate (R04188, EC 2.6.1.22). Catalysed by 4-aminobutyrate aminotransferase / (S)-3-amino-2-methylpropionate transaminase: ABAT (397500).

Compounds on the reference map, across all species:
Acetyl-CoA; Thiamin diphosphate; Succinyl-CoA; Propanoyl-CoA; L-Leucine; 3-Methyl-2-oxobutanoic acid; Acetoacetate; L-Valine; 4-Methyl-2-oxopentanoate; Acetoacetyl-CoA; 2-Methyl-3-oxopropanoate; (S)-3-Hydroxy-3-methylglutaryl-CoA; L-Isoleucine; 2-Methylpropanoyl-CoA; (S)-3-Methyl-2-oxopentanoic acid; (S)-Methylmalonyl-CoA; (R)-3-Amino-2-methylpropanoate; (R)-Methylmalonyl-CoA; Methylmalonate; 3-Methylbutanoyl-CoA; 3-Methylcrotonyl-CoA; 3-Methylglutaconyl-CoA; L-3-Aminoisobutanoate; 2-Methylacetoacetyl-CoA; 2-Methylbut-2-enoyl-CoA; 2-Methylprop-2-enoyl-CoA; (2S,3S)-3-Hydroxy-2-methylbutanoyl-CoA; Branched chain fatty acid; 3-Hydroxyisovaleryl-CoA; (S)-3-Hydroxyisobutyryl-CoA; (S)-3-Hydroxyisobutyrate; (S)-Methylmalonate semialdehyde; Enzyme N6-(lipoyl)lysine; Enzyme N6-(dihydrolipoyl)lysine; 3-Methyl-1-hydroxybutyl-ThPP; [Dihydrolipoyllysine-residue (2-methylpropanoyl)transferase] S-(3-methylbutanoyl)dihydrolipoyllysine; 2-Methyl-1-hydroxypropyl-ThPP; [Dihydrolipoyllysine-residue (2-methylpropanoyl)transferase] S-(2-methylpropanoyl)dihydrolipoyllysine; 2-Methyl-1-hydroxybutyl-ThPP; [Dihydrolipoyllysine-residue (2-methylpropanoyl)transferase] S-(2-methylbutanoyl)dihydrolipoyllysine; (S)-2-Methylbutanoyl-CoA; 3-Hydroxyisovalerate

Modules complete in this genome:
* Leucine degradation, leucine => acetoacetate + acetyl-CoA (M00036)
* Propanoyl-CoA metabolism, propanoyl-CoA => succinyl-CoA (M00741)

Related pathways:
* Citrate cycle (TCA cycle); Pyrimidine metabolism; Valine, leucine and isoleucine biosynthesis; Propanoate metabolism; Terpenoid backbone biosynthesis
